Cytoskeleton organisation > actin and tubulin folding > CCT chaperonin folding complex > subunit epsilon (CCT5)
Daucus carota, MapMan bin assignment (PLAZA 5.0)

Identifier: 20.3.1.5
Parent bin: Cytoskeleton organisation > actin and tubulin folding > CCT chaperonin folding complex

Genes assigned to this bin (1):
- DCAR_007030
